One subsystem of EMBL GEMs Acinetobacter marinus ANC 3699, a genome-scale metabolic model of Acinetobacter marinus ANC 3699: 134 reactions and 43 genes.
The model file names no subsystems; reactions are grouped by the subsystem or pathway that their identifiers have in BiGG, VMH, KEGG or MetaCyc, so a group may be only a fragment of its pathway.

1. 2-Acyl-sn-glycero-3-phosphoethanolamine (n-C12:0) transporter via facilitated diffusion (periplasm)
   2-Acyl-sn-glycero-3-phosphoethanolamine (n-C12:0) [periplasm] => 2-Acyl-sn-glycero-3-phosphoethanolamine (n-C12:0) [cytosol]

2. 2-Acyl-sn-glycero-3-phosphoethanolamine (n-C14:0) transporter via facilitated diffusion (periplasm)
   2-Acyl-sn-glycero-3-phosphoethanolamine (n-C14:0) [periplasm] => 2-Acyl-sn-glycero-3-phosphoethanolamine (n-C14:0) [cytosol]

3. 2-Acyl-sn-glycero-3-phosphoethanolamine (n-C14:1) transporter via facilitated diffusion (periplasm)
   2-Acyl-sn-glycero-3-phosphoethanolamine (n-C14:1) [periplasm] => 2-Acyl-sn-glycero-3-phosphoethanolamine (n-C14:1) [cytosol]

4. 2-Acyl-sn-glycero-3-phosphoethanolamine (n-C16:0) transporter via facilitated diffusion (periplasm)
   2-Acyl-sn-glycero-3-phosphoethanolamine (n-C16:0) [periplasm] => 2-Acyl-sn-glycero-3-phosphoethanolamine (n-C16:0) [cytosol]

5. 2-Acyl-sn-glycero-3-phosphoethanolamine (n-C16:1) transporter via facilitated diffusion (periplasm)
   2-Acyl-sn-glycero-3-phosphoethanolamine (n-C16:1) [periplasm] => 2-Acyl-sn-glycero-3-phosphoethanolamine (n-C16:1) [cytosol]

6. 2-Acyl-sn-glycero-3-phosphoethanolamine (n-C18:0) transporter via facilitated diffusion (periplasm)
   2-Acyl-sn-glycero-3-phosphoethanolamine (n-C18:0) [periplasm] => 2-Acyl-sn-glycero-3-phosphoethanolamine (n-C18:0) [cytosol]

7. 2-Acyl-sn-glycero-3-phosphoethanolamine (n-C18:1) transporter via facilitated diffusion (periplasm)
   2-Acyl-sn-glycero-3-phosphoethanolamine (n-C18:1) [periplasm] => 2-Acyl-sn-glycero-3-phosphoethanolamine (n-C18:1) [cytosol]

8. 2-Acyl-sn-glycero-3-phosphoglycerol (n-C12:0) transporter via facilitated diffusion (periplasm)
   2-Acyl-sn-glycero-3-phosphoglycerol (n-C12:0) [periplasm] => 2-Acyl-sn-glycero-3-phosphoglycerol (n-C12:0) [cytosol]

9. 2-Acyl-sn-glycero-3-phosphoglycerol (n-C14:0) transporter via facilitated diffusion (periplasm)
   2-Acyl-sn-glycero-3-phosphoglycerol (n-C14:0) [periplasm] => 2-Acyl-sn-glycero-3-phosphoglycerol (n-C14:0) [cytosol]

10. 2-Acyl-sn-glycero-3-phosphoglycerol (n-C14:1) transporter via facilitated diffusion (periplasm)
   2-Acyl-sn-glycero-3-phosphoglycerol (n-C14:1) [periplasm] => 2-Acyl-sn-glycero-3-phosphoglycerol (n-C14:1) [cytosol]

11. 2-Acyl-sn-glycero-3-phosphoglycerol (n-C16:0) transporter via facilitated diffusion (periplasm)
   2-Acyl-sn-glycero-3-phosphoglycerol (n-C16:0) [periplasm] => 2-Acyl-sn-glycero-3-phosphoglycerol (n-C16:0) [cytosol]

12. 2-Acyl-sn-glycero-3-phosphoglycerol (n-C16:1) transporter via facilitated diffusion (periplasm)
   2-Acyl-sn-glycero-3-phosphoglycerol (n-C16:1) [periplasm] => 2-Acyl-sn-glycero-3-phosphoglycerol (n-C16:1) [cytosol]

13. 2-Acyl-sn-glycero-3-phosphoglycerol (n-C18:0) transporter via facilitated diffusion (periplasm)
   2-Acyl-sn-glycero-3-phosphoglycerol (n-C18:0) [periplasm] => 2-Acyl-sn-glycero-3-phosphoglycerol (n-C18:0) [cytosol]

14. 2-Acyl-sn-glycero-3-phosphoglycerol (n-C18:1) transporter via facilitated diffusion (periplasm)
   2-Acyl-sn-glycero-3-phosphoglycerol (n-C18:1) [periplasm] => 2-Acyl-sn-glycero-3-phosphoglycerol (n-C18:1) [cytosol]

15. 2DHGLCNkt tpp
   H+ [periplasm] + 2-Dehydro-D-gluconate [periplasm] => H+ [cytosol] + 2-Dehydro-D-gluconate [cytosol]

16. 3,4DHBZ1t LPAREN pp RPAREN
   H+ [periplasm] + 3,4-Dihydroxybenzoate [periplasm] <=> H+ [cytosol] + 3,4-Dihydroxybenzoate [cytosol]
   Genes: WP_092621166.1

17. DHCINM transport via diffusion   periplasm
   3,4-Dihydroxy-trans-cinnamate [periplasm] <=> 3,4-Dihydroxy-trans-cinnamate [cytosol]

18. 3OXOADPt LPAREN pp RPAREN
   H+ [periplasm] + 3-Oxoadipate [periplasm] <=> H+ [cytosol] + 3-Oxoadipate [cytosol]
   Genes: WP_092619832.1

19. 5-Dehydro-D-gluconate transport via proton symport, reversible (periplasm)
   5-Dehydro-D-gluconate [periplasm] + H+ [periplasm] <=> 5-Dehydro-D-gluconate [cytosol] + H+ [cytosol]

20. 4-aminobutyrate transport in via proton symport (periplasm)
   4-Aminobutanoate [periplasm] + H+ [periplasm] => 4-Aminobutanoate [cytosol] + H+ [cytosol]
   Genes: WP_092615671.1

21. Acetaldehyde reversible transport (periplasm)
   Acetaldehyde [periplasm] <=> Acetaldehyde [cytosol]
   Genes: none (spontaneous)

22. Na+/Acetate symport (periplasm)
   Acetate [periplasm] + Sodium [periplasm] <=> Acetate [cytosol] + Sodium [cytosol]
   Genes: WP_092617369.1

23. Adenine transport via proton symport (reversible) (periplasm)
   Adenine [periplasm] + H+ [periplasm] <=> Adenine [cytosol] + H+ [cytosol]
   Genes: WP_092614751.1

24. 2-oxoglutarate reversible transport via symport (periplasm)
   2-Oxoglutarate [periplasm] + H+ [periplasm] <=> 2-Oxoglutarate [cytosol] + H+ [cytosol]
   Genes: WP_092619832.1

25. L-alanine transport in via proton symport (periplasm)
   L-Alanine [periplasm] + H+ [periplasm] => L-Alanine [cytosol] + H+ [cytosol]

26. L-arabinose transport via proton antiport (periplasm)
   L-Arabinose [cytosol] + H+ [periplasm] => H+ [cytosol] + L-Arabinose [periplasm]
   Genes: WP_092615045.1

27. L-arginine transport out via proton antiport (cytoplasm to periplasm)
   L-Arginine [cytosol] + H+ [periplasm] => H+ [cytosol] + L-Arginine [periplasm]
   Genes: WP_092614397.1

28. Arsenite transporter via sodium antiport (periplasm)
   Arsenite [cytosol] + Sodium [periplasm] => Sodium [cytosol] + Arsenite [periplasm]
   Genes: WP_092618360.1

29. L-aspartate transport via ABC system (periplasm), EC 3.6.3.21
   ATP [cytosol] + H2O [cytosol] + L-Aspartate [periplasm] => ADP [cytosol] + L-Aspartate [cytosol] + H+ [cytosol] + Phosphate [cytosol]
   Genes: WP_092621193.1 and WP_092621196.1 and WP_092621200.1 and WP_092621203.1

30. L-aspartate transport in via proton symport (periplasm)
   L-Aspartate [periplasm] + H+ [periplasm] => L-Aspartate [cytosol] + H+ [cytosol]
   Genes: WP_092621190.1

31. Butyrate transport via proton symport, reversible (periplasm)
   Butyrate (n-C4:0) [periplasm] + H+ [periplasm] <=> Butyrate (n-C4:0) [cytosol] + H+ [cytosol]

32. Benzoate transport in via proton symport (periplasm)
   H+ [periplasm] + Benzoate [periplasm] => H+ [cytosol] + Benzoate [cytosol]
   Genes: WP_092621862.1

33. Choline transport via proton symport (periplasm)
   Choline [periplasm] + H+ [periplasm] => Choline [cytosol] + H+ [cytosol]
   Genes: WP_092615754.1 or WP_092621549.1

34. CO2 transporter via diffusion (periplasm)
   CO2 [periplasm] <=> CO2 [cytosol]
   Genes: none (spontaneous)

35. Conyferyl alcohol transport via diffusion   periplasm
   Coniferol [periplasm] <=> Coniferol [cytosol]

36. Chromate transport via ABC system (periplasm)
   ATP [cytosol] + H2O [cytosol] + Chromate [periplasm] => ADP [cytosol] + H+ [cytosol] + Phosphate [cytosol] + Chromate [cytosol]
   Genes: WP_092621628.1 and WP_092621631.1 and WP_092621634.1 and WP_092621637.1

37. Cytosine transport in via proton symport (periplasm)
   Cytosine [periplasm] + H+ [periplasm] => Cytosine [cytosol] + H+ [cytosol]

38. Cytidine transport in via proton symport (periplasm)
   Cytidine [periplasm] + H+ [periplasm] <=> Cytidine [cytosol] + H+ [cytosol]

39. D-lactate transport via proton symport (periplasm)
   H+ [periplasm] + D-Lactate [periplasm] <=> H+ [cytosol] + D-Lactate [cytosol]
   Genes: WP_092615766.1

40. Ethanol reversible transport via diffusion (periplasm)
   Ethanol [periplasm] <=> Ethanol [cytosol]
   Genes: none (spontaneous)

41. Formaldehyde transport via diffusion (periplasm)
   Formaldehyde [periplasm] <=> Formaldehyde [cytosol]
   Genes: none (spontaneous)

42. Iron (II) transport via ABC system (GTP) (periplasm)
   GTP [cytosol] + H2O [cytosol] + Fe2+ [periplasm] => Fe2+ [cytosol] + GDP [cytosol] + H+ [cytosol] + Phosphate [cytosol]
   Genes: WP_092619511.1

43. Iron (III) transport via ABC system (GTP) (periplasm)
   GTP [cytosol] + H2O [cytosol] + Fe3+ [periplasm] => Fe3+ [cytosol] + GDP [cytosol] + H+ [cytosol] + Phosphate [cytosol]
   Genes: WP_092619511.1

44. Sn-glycerol-3-phosphocholine transport via ABC system (periplasm)
   ATP [cytosol] + H2O [cytosol] + Sn-Glycero-3-phosphocholine [periplasm] => ADP [cytosol] + Sn-Glycero-3-phosphocholine [cytosol] + H+ [cytosol] + Phosphate [cytosol]

45. Sn-glycerol-3-phosphoserine transport via ABC system (periplasm)
   ATP [cytosol] + H2O [cytosol] + Glycerophosphoserine [periplasm] => ADP [cytosol] + Glycerophosphoserine [cytosol] + H+ [cytosol] + Phosphate [cytosol]

46. D-galacturonate transport via proton symport, reversible (periplasm)
   D-Galacturonate [periplasm] + H+ [periplasm] <=> D-Galacturonate [cytosol] + H+ [cytosol]
   Genes: WP_092614933.1

47. D-glucuronate transport via proton symport, reversible (periplasm)
   D-Glucuronate [periplasm] + H+ [periplasm] <=> D-Glucuronate [cytosol] + H+ [cytosol]
   Genes: WP_092614933.1

48. L-glutamate transport via ABC system (periplasm), EC 3.6.3.21
   ATP [cytosol] + H2O [cytosol] + L-Glutamate [periplasm] => ADP [cytosol] + L-Glutamate [cytosol] + H+ [cytosol] + Phosphate [cytosol]
   Genes: WP_092621193.1 and WP_092621196.1 and WP_092621200.1 and WP_092621203.1

49. L-glutamate transport via proton symport, reversible (periplasm)
   L-Glutamate [periplasm] + H+ [periplasm] <=> L-Glutamate [cytosol] + H+ [cytosol]
   Genes: WP_092621190.1

50. Na+/glutamate symport (periplasm)
   L-Glutamate [periplasm] + Sodium [periplasm] => L-Glutamate [cytosol] + Sodium [cytosol]
   Genes: WP_092620532.1

51. Glycine betaine transport via proton symport (periplasm)
   Glycine betaine [periplasm] + H+ [periplasm] => Glycine betaine [cytosol] + H+ [cytosol]

52. Sn-Glycerol 2-phosphate transport via ABC system (periplasm)
   ATP [cytosol] + H2O [cytosol] + Glycerol 2-phosphate [periplasm] => ADP [cytosol] + Glycerol 2-phosphate [cytosol] + H+ [cytosol] + Phosphate [cytosol]

53. D-glycerate transport via proton symport, reversible (periplasm)
   (R)-Glycerate [periplasm] + H+ [periplasm] <=> (R)-Glycerate [cytosol] + H+ [cytosol]

54. Glycolate transport via proton symport, reversible (periplasm)
   Glycolate [periplasm] + H+ [periplasm] <=> Glycolate [cytosol] + H+ [cytosol]
   Genes: WP_092615766.1

55. Glycolate transport via sodium symport (periplasm)
   Glycolate [periplasm] + Sodium [periplasm] => Glycolate [cytosol] + Sodium [cytosol]
   Genes: WP_092617369.1

56. Glycine transport in via proton symport (periplasm)
   Glycine [periplasm] + H+ [periplasm] => Glycine [cytosol] + H+ [cytosol]

57. H2O transport via diffusion (periplasm)
   H2O [periplasm] <=> H2O [cytosol]
   Genes: WP_092616874.1 (can also be spontaneous)

58. H2s transport (periplasm)
   Hydrogen sulfide [cytosol] => Hydrogen sulfide [periplasm]
   Genes: none (spontaneous)

59. Hydrogen transport diffusion (periplasm)
   H2 [periplasm] <=> H2 [cytosol]
   Genes: none (spontaneous)

60. 3-hydroxycinnamic acid transport via proton symport, reversible (periplasm)
   3-hydroxycinnamic acid [periplasm] + H+ [periplasm] <=> 3-hydroxycinnamic acid [cytosol] + H+ [cytosol]

61. L-histidine reversible transport via proton symport (periplasm)
   H+ [periplasm] + L-Histidine [periplasm] <=> H+ [cytosol] + L-Histidine [cytosol]
   Genes: WP_092617195.1

62. 3-(3-hydroxyphenyl)propionate transport via proton symport, reversible (periplasm)
   3-(3-hydroxy-phenyl)propionate [periplasm] + H+ [periplasm] <=> 3-(3-hydroxy-phenyl)propionate [cytosol] + H+ [cytosol]

63. Indole transport via proton symport, irreversible (periplasm)
   H+ [cytosol] + Indole [cytosol] => H+ [periplasm] + Indole [periplasm]
   Genes: WP_092617079.1 or (WP_092617079.1 and WP_092617082.1)

64. KDO(2)-lipid IV A transport via ABC system (periplasm)
   ATP [cytosol] + H2O [cytosol] + KDO(2)-lipid IV(A) [cytosol] => ADP [cytosol] + H+ [cytosol] + Phosphate [cytosol] + KDO(2)-lipid IV(A) [periplasm]
   Genes: WP_092618641.1

65. L-alanyl-L-glutamate transport in via proton symport (periplasm)
   L-alanine-L-glutamate [periplasm] + H+ [periplasm] => L-alanine-L-glutamate [cytosol] + H+ [cytosol]

66. L-lactate reversible transport via proton symport (periplasm)
   H+ [periplasm] + L-Lactate [periplasm] <=> H+ [cytosol] + L-Lactate [cytosol]
   Genes: WP_092615766.1

67. D-mannose transport via PEP:Pyr PTS (periplasm)
   Phosphoenolpyruvate [cytosol] + D-Mannose [periplasm] => D-Mannose 6-phosphate [cytosol] + Pyruvate [cytosol]

68. Melibiose transport in via antiport (periplasm)
   Melibiose [cytosol] + H+ [periplasm] => H+ [cytosol] + Melibiose [periplasm]
   Genes: WP_092615045.1

69. Methanol reversible transport via diffusion (periplasm)
   Methanol [periplasm] <=> Methanol [cytosol]
   Genes: none (spontaneous)

70. S-methylmethionine permease (periplasm)
   H+ [periplasm] + S-Methyl-L-methionine [periplasm] => H+ [cytosol] + S-Methyl-L-methionine [cytosol]
   Genes: WP_092615092.1

71. Nitrogen exchange, diffusion (periplasm)
   Nitrogen [periplasm] <=> Nitrogen [cytosol]

72. Nicotinic acid transport via proton symport  periplasm
   H+ [periplasm] + Nicotinate [periplasm] => H+ [cytosol] + Nicotinate [cytosol]

73. Ammonium transport out via K+ antiport (periplasm)
   Potassium [cytosol] + Ammonium [periplasm] => Ammonium [cytosol] + Potassium [periplasm]
   Genes: WP_092618248.1

74. NMN transport via NMN glycohydrolase (periplasm), EC 3.2.2.14
   H2O [cytosol] + NMN [periplasm] => H+ [cytosol] + Nicotinamide [cytosol] + Alpha-D-Ribose 5-phosphate [cytosol]

75. Oxalate:Formate antiporter (periplasm)
   Formate [cytosol] + Oxalate [periplasm] <=> Oxalate [cytosol] + Formate [periplasm]

76. Phosphatidate transport via ABC system (n-C12:0, periplasm)
   ATP [cytosol] + H2O [cytosol] + 1,2-didodecanoyl-sn-glycerol 3-phosphate [cytosol] => ADP [cytosol] + H+ [cytosol] + Phosphate [cytosol] + 1,2-didodecanoyl-sn-glycerol 3-phosphate [periplasm]
   Genes: WP_092618641.1

77. Phosphatidate transport via ABC system (n-C14:0, periplasm)
   ATP [cytosol] + H2O [cytosol] + 1,2-ditetradecanoyl-sn-glycerol 3-phosphate [cytosol] => ADP [cytosol] + H+ [cytosol] + Phosphate [cytosol] + 1,2-ditetradecanoyl-sn-glycerol 3-phosphate [periplasm]
   Genes: WP_092618641.1

78. Phosphatidate transport via ABC system (n-C14:1, periplasm)
   ATP [cytosol] + H2O [cytosol] + 1,2-ditetradec-7-enoyl-sn-glycerol 3-phosphate [cytosol] => ADP [cytosol] + H+ [cytosol] + Phosphate [cytosol] + 1,2-ditetradec-7-enoyl-sn-glycerol 3-phosphate [periplasm]
   Genes: WP_092618641.1

79. Phosphatidate transport via ABC system (n-C16:0, periplasm)
   ATP [cytosol] + H2O [cytosol] + 1,2-dihexadecanoyl-sn-glycerol 3-phosphate [cytosol] => ADP [cytosol] + H+ [cytosol] + Phosphate [cytosol] + 1,2-dihexadecanoyl-sn-glycerol 3-phosphate [periplasm]
   Genes: WP_092618641.1

80. Phosphatidate transport via ABC system (n-C16:1, periplasm)
   ATP [cytosol] + H2O [cytosol] + 1,2-dihexadec-9-enoyl-sn-glycerol 3-phosphate [cytosol] => ADP [cytosol] + H+ [cytosol] + Phosphate [cytosol] + 1,2-dihexadec-9-enoyl-sn-glycerol 3-phosphate [periplasm]
   Genes: WP_092618641.1

81. Phosphatidate transport via ABC system (n-C18:0, periplasm)
   ATP [cytosol] + H2O [cytosol] + 1,2-dioctadecanoyl-sn-glycerol 3-phosphate [cytosol] => ADP [cytosol] + H+ [cytosol] + Phosphate [cytosol] + 1,2-dioctadecanoyl-sn-glycerol 3-phosphate [periplasm]
   Genes: WP_092618641.1

82. Phosphatidate transport via ABC system (n-C18:1, periplasm)
   ATP [cytosol] + H2O [cytosol] + 1,2-dioctadec-11-enoyl-sn-glycerol 3-phosphate [cytosol] => ADP [cytosol] + H+ [cytosol] + Phosphate [cytosol] + 1,2-dioctadec-11-enoyl-sn-glycerol 3-phosphate [periplasm]
   Genes: WP_092618641.1

83. Phenylacetic acid transport via sodium symport MSF
   Sodium [periplasm] + Phenylacetic acid [periplasm] <=> Sodium [cytosol] + Phenylacetic acid [cytosol]
   Genes: WP_092617369.1

84. Phosphatidylethanolamine transport via ABC system (n-C12:0, periplasm)
   ATP [cytosol] + H2O [cytosol] + Phosphatidylethanolamine (didodecanoyl, n-C12:0) [cytosol] => ADP [cytosol] + H+ [cytosol] + Phosphate [cytosol] + Phosphatidylethanolamine (didodecanoyl, n-C12:0) [periplasm]
   Genes: WP_092616090.1 or WP_092618641.1

85. Phosphatidylethanolamine transport via ABC system (n-C14:0, periplasm)
   ATP [cytosol] + H2O [cytosol] + Phosphatidylethanolamine (ditetradecanoyl, n-C14:0) [cytosol] => ADP [cytosol] + H+ [cytosol] + Phosphate [cytosol] + Phosphatidylethanolamine (ditetradecanoyl, n-C14:0) [periplasm]
   Genes: WP_092618641.1

86. Phosphatidylethanolamine transport via ABC system (n-C14:1, periplasm)
   ATP [cytosol] + H2O [cytosol] + Phosphatidylethanolamine (ditetradec-7-enoyl, n-C14:1) [cytosol] => ADP [cytosol] + H+ [cytosol] + Phosphate [cytosol] + Phosphatidylethanolamine (ditetradec-7-enoyl, n-C14:1) [periplasm]
   Genes: WP_092618641.1

87. Phosphatidylethanolamine transport via ABC system (n-C16:0, periplasm)
   ATP [cytosol] + H2O [cytosol] + Phosphatidylethanolamine (dihexadecanoyl, n-C16:0) [cytosol] => ADP [cytosol] + H+ [cytosol] + Phosphate [cytosol] + Phosphatidylethanolamine (dihexadecanoyl, n-C16:0) [periplasm]
   Genes: WP_092616090.1 or WP_092618641.1

88. Phosphatidylethanolamine transport via ABC system (n-C16:1, periplasm)
   ATP [cytosol] + H2O [cytosol] + Phosphatidylethanolamine (dihexadec-9enoyl, n-C16:1) [cytosol] => ADP [cytosol] + H+ [cytosol] + Phosphate [cytosol] + Phosphatidylethanolamine (dihexadec-9enoyl, n-C16:1) [periplasm]
   Genes: WP_092616090.1 or WP_092618641.1

89. Phosphatidylethanolamine transport via ABC system (n-C18:0, periplasm)
   ATP [cytosol] + H2O [cytosol] + Phosphatidylethanolamine (dioctadecanoyl, n-C18:0) [cytosol] => ADP [cytosol] + H+ [cytosol] + Phosphate [cytosol] + Phosphatidylethanolamine (dioctadecanoyl, n-C18:0) [periplasm]
   Genes: WP_092616090.1 or WP_092618641.1

90. Phosphatidylethanolamine transport via ABC system (n-C18:1, periplasm)
   ATP [cytosol] + H2O [cytosol] + Phosphatidylethanolamine (dioctadec-11-enoyl, n-C18:1) [cytosol] => ADP [cytosol] + H+ [cytosol] + Phosphate [cytosol] + Phosphatidylethanolamine (dioctadec-11-enoyl, n-C18:1) [periplasm]
   Genes: WP_092616090.1 or WP_092618641.1

91. Phosphatidylglycerol transport via ABC system (n-C12:0, periplasm)
   ATP [cytosol] + H2O [cytosol] + Phosphatidylglycerol (didodecanoyl, n-C12:0) [cytosol] => ADP [cytosol] + H+ [cytosol] + Phosphate [cytosol] + Phosphatidylglycerol (didodecanoyl, n-C12:0) [periplasm]
   Genes: WP_092618641.1

92. Phosphatidylglycerol transport via ABC system (n-C14:0, periplasm)
   ATP [cytosol] + H2O [cytosol] + Phosphatidylglycerol (ditetradecanoyl, n-C14:0) [cytosol] => ADP [cytosol] + H+ [cytosol] + Phosphate [cytosol] + Phosphatidylglycerol (ditetradecanoyl, n-C14:0) [periplasm]
   Genes: WP_092618641.1

93. Phosphatidylglycerol transport via ABC system (n-C14:1, periplasm)
   ATP [cytosol] + H2O [cytosol] + Phosphatidylglycerol (ditetradec-7-enoyl, n-C14:1) [cytosol] => ADP [cytosol] + H+ [cytosol] + Phosphate [cytosol] + Phosphatidylglycerol (ditetradec-7-enoyl, n-C14:1) [periplasm]
   Genes: WP_092618641.1

94. Phosphatidylglycerol transport via ABC system (n-C16:0, periplasm)
   ATP [cytosol] + H2O [cytosol] + Phosphatidylglycerol (dihexadecanoyl, n-C16:0) [cytosol] => ADP [cytosol] + H+ [cytosol] + Phosphate [cytosol] + Phosphatidylglycerol (dihexadecanoyl, n-C16:0) [periplasm]
   Genes: WP_092618641.1

95. Phosphatidylglycerol transport via ABC system (n-C16:1, periplasm)
   ATP [cytosol] + H2O [cytosol] + Phosphatidylglycerol (dihexadec-9-enoyl, n-C16:1) [cytosol] => ADP [cytosol] + H+ [cytosol] + Phosphate [cytosol] + Phosphatidylglycerol (dihexadec-9-enoyl, n-C16:1) [periplasm]
   Genes: WP_092618641.1

96. Phosphatidylglycerol transport via ABC system (n-C18:0, periplasm)
   ATP [cytosol] + H2O [cytosol] + Phosphatidylglycerol (dioctadecanoyl, n-C18:0) [cytosol] => ADP [cytosol] + H+ [cytosol] + Phosphate [cytosol] + Phosphatidylglycerol (dioctadecanoyl, n-C18:0) [periplasm]
   Genes: WP_092618641.1

97. Phosphatidylglycerol transport via ABC system (n-C18:1, periplasm)
   ATP [cytosol] + H2O [cytosol] + Phosphatidylglycerol (dioctadec-11-enoyl, n-C18:1) [cytosol] => ADP [cytosol] + H+ [cytosol] + Phosphate [cytosol] + Phosphatidylglycerol (dioctadec-11-enoyl, n-C18:1) [periplasm]
   Genes: WP_092618641.1

98. Phosphatidylglycerophosphate transport via ABC system (n-C12:0, periplasm)
   ATP [cytosol] + H2O [cytosol] + Phosphatidylglycerophosphate (didodecanoyl, n-C12:0) [cytosol] => ADP [cytosol] + H+ [cytosol] + Phosphate [cytosol] + Phosphatidylglycerophosphate (didodecanoyl, n-C12:0) [periplasm]
   Genes: WP_092616090.1 or WP_092618641.1

99. Phosphatidylglycerophosphate transport via ABC system (n-C14:0, periplasm)
   ATP [cytosol] + H2O [cytosol] + Phosphatidylglycerophosphate (ditetradecanoyl, n-C14:0) [cytosol] => ADP [cytosol] + H+ [cytosol] + Phosphate [cytosol] + Phosphatidylglycerophosphate (ditetradecanoyl, n-C14:0) [periplasm]
   Genes: WP_092618641.1

100. Phosphatidylglycerophosphate transport via ABC system (n-C14:1, periplasm)
   ATP [cytosol] + H2O [cytosol] + Phosphatidylglycerophosphate (ditetradec-7-enoyl, n-C14:1) [cytosol] => ADP [cytosol] + H+ [cytosol] + Phosphate [cytosol] + Phosphatidylglycerophosphate (ditetradec-7-enoyl, n-C14:1) [periplasm]
   Genes: WP_092618641.1

101. Phosphatidylglycerophosphate transport via ABC system (n-C16:0, periplasm)
   ATP [cytosol] + H2O [cytosol] + Phosphatidylglycerophosphate (dihexadecanoyl, n-C16:0) [cytosol] => ADP [cytosol] + H+ [cytosol] + Phosphate [cytosol] + Phosphatidylglycerophosphate (dihexadecanoyl, n-C16:0) [periplasm]
   Genes: WP_092616090.1 or WP_092618641.1

102. Phosphatidylglycerophosphate transport via ABC system (n-C16:1, periplasm)
   ATP [cytosol] + H2O [cytosol] + Phosphatidylglycerophosphate (dihexadec-9-enoyl, n-C16:1) [cytosol] => ADP [cytosol] + H+ [cytosol] + Phosphate [cytosol] + Phosphatidylglycerophosphate (dihexadec-9-enoyl, n-C16:1) [periplasm]
   Genes: WP_092616090.1 or WP_092618641.1

103. Phosphatidylglycerophosphate transport via ABC system (n-C18:0, periplasm)
   ATP [cytosol] + H2O [cytosol] + Phosphatidylglycerophosphate (dioctadecanoyl, n-C18:0) [cytosol] => ADP [cytosol] + H+ [cytosol] + Phosphate [cytosol] + Phosphatidylglycerophosphate (dioctadecanoyl, n-C18:0) [periplasm]
   Genes: WP_092616090.1 or WP_092618641.1

104. Phosphatidylglycerophosphate transport via ABC system (n-C18:1, periplasm)
   ATP [cytosol] + H2O [cytosol] + Phosphatidylglycerophosphate (dioctadec-11-enoyl, n-C18:1) [cytosol] => ADP [cytosol] + H+ [cytosol] + Phosphate [cytosol] + Phosphatidylglycerophosphate (dioctadec-11-enoyl, n-C18:1) [periplasm]
   Genes: WP_092616090.1 or WP_092618641.1

105. L-phenylalanine reversible transport via proton symport (periplasm)
   H+ [periplasm] + L-Phenylalanine [periplasm] <=> H+ [cytosol] + L-Phenylalanine [cytosol]
   Genes: WP_092617195.1

106. Na+/Propionate symporter (periplasm)
   Sodium [periplasm] + Propionate (n-C3:0) [periplasm] => Sodium [cytosol] + Propionate (n-C3:0) [cytosol]
   Genes: WP_092618082.1

107. 3-phenylpropionate transport via proton symport, reversible (periplasm)
   H+ [periplasm] + Phenylpropanoate [periplasm] <=> H+ [cytosol] + Phenylpropanoate [cytosol]
   Genes: WP_092616005.1

108. L-Prolinylglycine (Pro-Gly) transport via ABC system (periplasm)
   ATP [cytosol] + H2O [cytosol] + L-Prolinylglycine [periplasm] => ADP [cytosol] + H+ [cytosol] + Phosphate [cytosol] + L-Prolinylglycine [cytosol]

109. Na+/Proline-L symporter (periplasm)
   Sodium [periplasm] + L-Proline [periplasm] => Sodium [cytosol] + L-Proline [cytosol]
   Genes: WP_092618082.1

110. Putrescine transport in via proton symport
   H+ [periplasm] + Putrescine [periplasm] => H+ [cytosol] + Putrescine [cytosol]
   Genes: WP_092615731.1

111. D-sorbitol transport via PEP:Pyr PTS (periplasm)
   Phosphoenolpyruvate [cytosol] + D-Sorbitol [periplasm] => Pyruvate [cytosol] + D-Sorbitol 6-phosphate [cytosol]

112. L-serine via sodium symport (periplasm)
   Sodium [periplasm] + L-Serine [periplasm] => Sodium [cytosol] + L-Serine [cytosol]
   Genes: WP_092616363.1

113. Sulfite transport via ABC system (periplasm)
   ATP [cytosol] + H2O [cytosol] + Sulfite [periplasm] => ADP [cytosol] + H+ [cytosol] + Phosphate [cytosol] + Sulfite [cytosol]
   Genes: WP_092621628.1 and WP_092621631.1 and WP_092621634.1 and WP_092621637.1

114. T4HCINNM transport via diffusion  periplasm
   Trans 4 Hydroxycinnamate [periplasm] <=> Trans 4 Hydroxycinnamate [cytosol]

115. Taurine transport via ABC system (periplasm), EC 3.6.3.36
   ATP [cytosol] + H2O [cytosol] + Taurine [periplasm] => ADP [cytosol] + H+ [cytosol] + Phosphate [cytosol] + Taurine [cytosol]

116. Thiamine transport via ABC system (periplasm)
   ATP [cytosol] + H2O [cytosol] + Thiamin [periplasm] => ADP [cytosol] + H+ [cytosol] + Phosphate [cytosol] + Thiamin [cytosol]

117. Trehalose transport via PEP:Pyr PTS (periplasm), EC 2.7.1.69
   Phosphoenolpyruvate [cytosol] + Trehalose [periplasm] => Pyruvate [cytosol] + Alpha,alpha'-Trehalose 6-phosphate [cytosol]

118. L-tryptophan reversible transport via proton symport (periplasm)
   H+ [periplasm] + L-Tryptophan [periplasm] <=> H+ [cytosol] + L-Tryptophan [cytosol]
   Genes: WP_092617195.1

119. L-tyrosine reversible transport via proton symport (periplasm)
   H+ [periplasm] + L-Tyrosine [periplasm] <=> H+ [cytosol] + L-Tyrosine [cytosol]
   Genes: WP_092617195.1

120. UHBZ1t LPAREN pp RPAREN
   H+ [periplasm] + 4-Hydroxybenzoate [periplasm] <=> 4-Hydroxybenzoate [cytosol] + H+ [cytosol]
   Genes: WP_092621166.1

121. Uracil transport in via proton symport (periplasm)
   H+ [periplasm] + Uracil [periplasm] => H+ [cytosol] + Uracil [cytosol]
   Genes: WP_092617336.1

122. L-valine reversible transport via proton symport (periplasm)
   H+ [periplasm] + L-Valine [periplasm] <=> H+ [cytosol] + L-Valine [cytosol]
   Genes: WP_092615180.1 and WP_092616003.1

123. Vanillateproton symport transport
   H+ [periplasm] + Vanillate [periplasm] <=> H+ [cytosol] + Vanillate [cytosol]
   Genes: WP_092614524.1

124. Vanillinproton symport transport
   H+ [periplasm] + Vanillin [periplasm] <=> H+ [cytosol] + Vanillin [cytosol]
   Genes: WP_092614524.1

125. Arsenate reversible transport via symport (periplasm)
   H+ [periplasm] + Arsenate [periplasm] <=> Arsenate [cytosol] + H+ [cytosol]

126. Arsenate transporter via sodium antiport (periplasm)
   Arsenate [cytosol] + Sodium [periplasm] => Sodium [cytosol] + Arsenate [periplasm]
   Genes: WP_092618360.1

127. D-arabinose transport via proton symport (periplasm)
   H+ [periplasm] + D Arabinose [periplasm] => H+ [cytosol] + D Arabinose [cytosol]
   Genes: WP_092616396.1

128. D-arabinose transport via proton antiport (periplasm)
   H+ [periplasm] + D Arabinose [cytosol] => H+ [cytosol] + D Arabinose [periplasm]
   Genes: WP_092615045.1

129. Lactose transport via proton aniport (periplasm)
   Lactose [cytosol] + H+ [periplasm] => H+ [cytosol] + Lactose [periplasm]
   Genes: WP_092615045.1

130. Lactose transport via proton symport (periplasm)
   H+ [periplasm] + Lactose [periplasm] <=> H+ [cytosol] + Lactose [cytosol]

131. L-lysine transport in via proton symport (periplasm)
   H+ [periplasm] + L-Lysine [periplasm] => H+ [cytosol] + L-Lysine [cytosol]
   Genes: WP_092616556.1

132. L-lysine transport out via proton antiport (cytoplasm to periplasm)
   L-Lysine [cytosol] + H+ [periplasm] => H+ [cytosol] + L-Lysine [periplasm]
   Genes: WP_092614397.1

133. L-threonine efflux transport via proton antiport (periplasm)
   L-Threonine [cytosol] + H+ [periplasm] => H+ [cytosol] + L-Threonine [periplasm]
   Genes: WP_092615096.1

134. L-threonine  via sodium symport (periplasm)
   Sodium [periplasm] + L-Threonine [periplasm] => Sodium [cytosol] + L-Threonine [cytosol]
   Genes: WP_092616363.1

Subsystem: Transport, Inner Membrane